Thiamine diphosphate biosynthesis in Candidatus Scalindua japonica

Class: Cofactor biosynthesis. Proteins placed by automatic annotation (unreviewed entries).

Sub-pathway: thiamine phosphate from 4-amino-2-methyl-5-diphosphomethylpyrimidine and 4-methyl-5-(2-phosphoethyl)-thiazole
Step 1 of 1: thiamine phosphate synthase (EC 2.5.1.3). Genes: thiE (SCALIN_C03_0093, A0A286TU77)
  2-[(2R,5Z)-2-carboxy-4-methylthiazol-5(2H)-ylidene]ethyl phosphate + 4-amino-2-methyl-5-(diphosphooxymethyl)pyrimidine + 2 H(+) = thiamine phosphate + CO2 + diphosphate [RHEA:47844]
  2-(2-carboxy-4-methylthiazol-5-yl)ethyl phosphate + 4-amino-2-methyl-5-(diphosphooxymethyl)pyrimidine + 2 H(+) = thiamine phosphate + CO2 + diphosphate [RHEA:47848]
  4-methyl-5-(2-phosphooxyethyl)-thiazole + 4-amino-2-methyl-5-(diphosphooxymethyl)pyrimidine + H(+) = thiamine phosphate + diphosphate [RHEA:22328]
Step 1 of 1: thiamine phosphate synthase (EC 2.5.1.3). Genes: thiE (SCALIN_C29_0014, A0A286U289)
  2-(2-carboxy-4-methylthiazol-5-yl)ethyl phosphate + 4-amino-2-methyl-5-(diphosphooxymethyl)pyrimidine + 2 H(+) = thiamine phosphate + CO2 + diphosphate [RHEA:47848]
  4-methyl-5-(2-phosphooxyethyl)-thiazole + 4-amino-2-methyl-5-(diphosphooxymethyl)pyrimidine + H(+) = thiamine phosphate + diphosphate [RHEA:22328]
  2-[(2R,5Z)-2-carboxy-4-methylthiazol-5(2H)-ylidene]ethyl phosphate + 4-amino-2-methyl-5-(diphosphooxymethyl)pyrimidine + 2 H(+) = thiamine phosphate + CO2 + diphosphate [RHEA:47844]

Sub-pathway: thiamine diphosphate from thiamine phosphate
Step 1 of 1: thiamine-phosphate kinase (EC 2.7.4.16). Genes: thiL (SCALIN_C27_0170, A0A286U0X6)
  thiamine phosphate + ATP = thiamine diphosphate + ADP [RHEA:15913]

Not placed at a step:
Member: thiazole synthase (EC 2.8.1.10). Genes: thiG (SCALIN_C05_0259, A0A286TWB3)
  [ThiS sulfur-carrier protein]-C-terminal-Gly-aminoethanethioate + 2-iminoacetate + 1-deoxy-D-xylulose 5-phosphate = [ThiS sulfur-carrier protein]-C-terminal Gly-Gly + 2-[(2R,5Z)-2-carboxy-4-methylthiazol-5(2H)-ylidene]ethyl phosphate + 2 H2O + H(+) [RHEA:26297]
